Organism: Bifidobacterium merycicum. Proteins placed by automatic annotation (unreviewed entries).

Sub-pathway: XMP from xanthine
Step 1 of 1: xanthine phosphoribosyltransferase (EC 2.4.2.22). Genes: xpt (BMERY_0785, A0A087BH00)
  XMP + diphosphate = xanthine + 5-phospho-alpha-D-ribose 1-diphosphate [RHEA:10800]

Pathway: XMP biosynthesis via salvage pathway (purine metabolism) in Bifidobacterium merycicum.
